Pyruvate fermentation in Megasphaera paucivorans

Class: Fermentation. Proteins placed by automatic annotation (unreviewed entries).

Sub-pathway: formate from pyruvate
Step 1 of 1: formate C-acetyltransferase (EC 2.3.1.54). Genes: SAMN05660299_02396 (A0A1G9ZTN6)
  formate + acetyl-CoA = pyruvate + CoA [RHEA:11844]
